Glycosaminoglycan biosynthesis - chondroitin sulfate / dermatan sulfate - Danio aesculapii (panther danio)
KEGG pathway daes00532
Organism: Danio aesculapii (panther danio) (Eukaryotes > Animals > Fishes > Cypriniformes)
Derived from the reference map by orthology, which does not show that the pathway is active here.
Only part of this genome's gene assignments is listed here.
Class: Metabolism > Glycan biosynthesis and metabolism

## Glycosaminoglycan biosynthesis, chondroitin sulfate backbone (module M00058, complete in this genome)
1) (Gal)2 (GlcA)1 (Xyl)1 (Ser)1 => (Gal)2 (GalNAc)1 (GlcA)1 (Xyl)1 (Ser)1. UDP-N-acetyl-D-galactosamine + G00157 <=> UDP + G00158 (R05929, EC 2.4.1.174). Catalysed by chondroitin sulfate N-acetylgalactosaminyltransferase 1/2: csgalnact1b (130234216), csgalnact1a (130236377), csgalnact2 (130239698).
2) (Gal)2 (GalNAc)1 (GlcA)1 (Xyl)1 (Ser)1 => (Gal)2 (GalNAc)1 (GlcA)2 (Xyl)1 (Ser)1. UDP-D-glucuronate + G00158 <=> UDP + G00159 (R05931, EC 2.4.1.226). Catalysed by chondroitin polymerizing factor: chpfb (130230053), chpfa (130234868).
3) (Gal)2 (GalNAc)1 (GlcA)2 (Xyl)1 (Ser)1 => (Gal)2 (GalNAc)2 (GlcA)2 (Xyl)1 (Ser)1. UDP-N-acetyl-D-galactosamine + G00159 <=> UDP + G00160 (R05932, EC 2.4.1.175). Catalysed by chondroitin polymerizing factor: chpfb, chpfa.

## Glycosaminoglycan biosynthesis, linkage tetrasaccharide (module M00057, partly present)
1) [Protein]-L-serine => (Xyl)1 (Ser)1. UDP-D-xylose + [Protein]-L-serine <=> UDP + G00154 (R05925, EC 2.4.2.26). Catalysed by protein xylosyltransferase: xylt1 (130221162), xylt2 (130221770).
2) (Xyl)1 (Ser)1 => (Gal)1 (Xyl)1 (Ser)1. UDP-D-galactose + G00154 <=> UDP + G00155 (R05926, EC 2.4.1.133). Catalysed by xylosylprotein 4-beta-galactosyltransferase: b4galt7 (130240893).
3) (Gal)1 (Xyl)1 (Ser)1 => (Gal)2 (Xyl)1 (Ser)1. Reaction R05927.
4) (Gal)2 (Xyl)1 (Ser)1 => (Gal)2 (GlcA)1 (Xyl)1 (Ser)1. Reaction R05928.

## Further reactions
  Chondroitin <=> Dermatan (R04104, EC 5.1.3.19). Catalysed by chondroitin-glucuronate 5-epimerase: 130218871, dsela (130244091), dse (130247843).

## Other genes on the map
  chst11 (130223227): chondroitin 4-sulfotransferase 11 [K01017; EC 2.8.2.5]
  chst3b (130215237): chondroitin 6-sulfotransferase 3 [K01020; EC 2.8.2.17]
  chst3a (130239685): chondroitin 6-sulfotransferase 3 [K01020; EC 2.8.2.17]
  chst7 (130230862): chondroitin 6-sulfotransferase 7 [K04743; EC 2.8.2.17]
  chst14 (130247683): dermatan 4-sulfotransferase 1 [K08105; EC 2.8.2.35]

## Modules complete in this genome
  Glycosaminoglycan biosynthesis, chondroitin sulfate backbone (M00058)
